evm_27.TU.AmTr_v1.0_scaffold00026.127 targets
Amborella trichopoda, PlantRegMap

Method: promoter scan with the factor's binding motif, no further support

Genes with the motif in their promoter (145):
evm_27.TU.AmTr_v1.0_scaffold00001.153, evm_27.TU.AmTr_v1.0_scaffold00001.443, evm_27.TU.AmTr_v1.0_scaffold00002.112, evm_27.TU.AmTr_v1.0_scaffold00002.16, evm_27.TU.AmTr_v1.0_scaffold00003.217, evm_27.TU.AmTr_v1.0_scaffold00003.42, evm_27.TU.AmTr_v1.0_scaffold00004.110, evm_27.TU.AmTr_v1.0_scaffold00004.41, evm_27.TU.AmTr_v1.0_scaffold00005.148, evm_27.TU.AmTr_v1.0_scaffold00005.49, evm_27.TU.AmTr_v1.0_scaffold00006.120, evm_27.TU.AmTr_v1.0_scaffold00007.83, evm_27.TU.AmTr_v1.0_scaffold00008.241, evm_27.TU.AmTr_v1.0_scaffold00009.170, evm_27.TU.AmTr_v1.0_scaffold00010.329, evm_27.TU.AmTr_v1.0_scaffold00011.89, evm_27.TU.AmTr_v1.0_scaffold00012.202, evm_27.TU.AmTr_v1.0_scaffold00012.214, evm_27.TU.AmTr_v1.0_scaffold00012.261, evm_27.TU.AmTr_v1.0_scaffold00016.20, evm_27.TU.AmTr_v1.0_scaffold00016.231, evm_27.TU.AmTr_v1.0_scaffold00016.24, evm_27.TU.AmTr_v1.0_scaffold00017.125, evm_27.TU.AmTr_v1.0_scaffold00019.412, evm_27.TU.AmTr_v1.0_scaffold00019.52,
evm_27.TU.AmTr_v1.0_scaffold00021.27, evm_27.TU.AmTr_v1.0_scaffold00021.28, evm_27.TU.AmTr_v1.0_scaffold00022.108, evm_27.TU.AmTr_v1.0_scaffold00022.331, evm_27.TU.AmTr_v1.0_scaffold00023.151, evm_27.TU.AmTr_v1.0_scaffold00024.201, evm_27.TU.AmTr_v1.0_scaffold00024.226, evm_27.TU.AmTr_v1.0_scaffold00025.353, evm_27.TU.AmTr_v1.0_scaffold00025.412, evm_27.TU.AmTr_v1.0_scaffold00025.86, evm_27.TU.AmTr_v1.0_scaffold00029.176, evm_27.TU.AmTr_v1.0_scaffold00029.205, evm_27.TU.AmTr_v1.0_scaffold00029.316, evm_27.TU.AmTr_v1.0_scaffold00032.155, evm_27.TU.AmTr_v1.0_scaffold00033.135, evm_27.TU.AmTr_v1.0_scaffold00033.153, evm_27.TU.AmTr_v1.0_scaffold00033.252, evm_27.TU.AmTr_v1.0_scaffold00034.44, evm_27.TU.AmTr_v1.0_scaffold00036.179, evm_27.TU.AmTr_v1.0_scaffold00037.127, evm_27.TU.AmTr_v1.0_scaffold00037.128, evm_27.TU.AmTr_v1.0_scaffold00038.230, evm_27.TU.AmTr_v1.0_scaffold00038.42, evm_27.TU.AmTr_v1.0_scaffold00039.111, evm_27.TU.AmTr_v1.0_scaffold00039.23,
evm_27.TU.AmTr_v1.0_scaffold00040.108, evm_27.TU.AmTr_v1.0_scaffold00040.194, evm_27.TU.AmTr_v1.0_scaffold00041.130, evm_27.TU.AmTr_v1.0_scaffold00041.135, evm_27.TU.AmTr_v1.0_scaffold00041.201, evm_27.TU.AmTr_v1.0_scaffold00043.59, evm_27.TU.AmTr_v1.0_scaffold00044.242, evm_27.TU.AmTr_v1.0_scaffold00044.245, evm_27.TU.AmTr_v1.0_scaffold00045.74, evm_27.TU.AmTr_v1.0_scaffold00047.38, evm_27.TU.AmTr_v1.0_scaffold00048.223, evm_27.TU.AmTr_v1.0_scaffold00048.84, evm_27.TU.AmTr_v1.0_scaffold00049.193, evm_27.TU.AmTr_v1.0_scaffold00049.219, evm_27.TU.AmTr_v1.0_scaffold00050.89, evm_27.TU.AmTr_v1.0_scaffold00052.116, evm_27.TU.AmTr_v1.0_scaffold00053.114, evm_27.TU.AmTr_v1.0_scaffold00054.17, evm_27.TU.AmTr_v1.0_scaffold00055.107, evm_27.TU.AmTr_v1.0_scaffold00055.120, evm_27.TU.AmTr_v1.0_scaffold00056.105, evm_27.TU.AmTr_v1.0_scaffold00056.113, evm_27.TU.AmTr_v1.0_scaffold00056.139, evm_27.TU.AmTr_v1.0_scaffold00056.194, evm_27.TU.AmTr_v1.0_scaffold00056.204,
evm_27.TU.AmTr_v1.0_scaffold00056.52, evm_27.TU.AmTr_v1.0_scaffold00057.134, evm_27.TU.AmTr_v1.0_scaffold00059.8, evm_27.TU.AmTr_v1.0_scaffold00061.159, evm_27.TU.AmTr_v1.0_scaffold00062.83, evm_27.TU.AmTr_v1.0_scaffold00063.1, evm_27.TU.AmTr_v1.0_scaffold00063.30, evm_27.TU.AmTr_v1.0_scaffold00065.24, evm_27.TU.AmTr_v1.0_scaffold00066.192, evm_27.TU.AmTr_v1.0_scaffold00066.50, evm_27.TU.AmTr_v1.0_scaffold00068.159, evm_27.TU.AmTr_v1.0_scaffold00069.191, evm_27.TU.AmTr_v1.0_scaffold00069.96, evm_27.TU.AmTr_v1.0_scaffold00070.9, evm_27.TU.AmTr_v1.0_scaffold00072.40, evm_27.TU.AmTr_v1.0_scaffold00072.47, evm_27.TU.AmTr_v1.0_scaffold00077.120, evm_27.TU.AmTr_v1.0_scaffold00077.214, evm_27.TU.AmTr_v1.0_scaffold00078.19, evm_27.TU.AmTr_v1.0_scaffold00080.43, evm_27.TU.AmTr_v1.0_scaffold00080.84, evm_27.TU.AmTr_v1.0_scaffold00081.40, evm_27.TU.AmTr_v1.0_scaffold00086.110, evm_27.TU.AmTr_v1.0_scaffold00086.12, evm_27.TU.AmTr_v1.0_scaffold00086.28,
evm_27.TU.AmTr_v1.0_scaffold00089.97, evm_27.TU.AmTr_v1.0_scaffold00090.76, evm_27.TU.AmTr_v1.0_scaffold00090.96, evm_27.TU.AmTr_v1.0_scaffold00093.23, evm_27.TU.AmTr_v1.0_scaffold00095.79, evm_27.TU.AmTr_v1.0_scaffold00097.38, evm_27.TU.AmTr_v1.0_scaffold00099.136, evm_27.TU.AmTr_v1.0_scaffold00102.22, evm_27.TU.AmTr_v1.0_scaffold00103.83, evm_27.TU.AmTr_v1.0_scaffold00106.78, evm_27.TU.AmTr_v1.0_scaffold00109.123, evm_27.TU.AmTr_v1.0_scaffold00109.67, evm_27.TU.AmTr_v1.0_scaffold00110.115, evm_27.TU.AmTr_v1.0_scaffold00110.17, evm_27.TU.AmTr_v1.0_scaffold00110.67, evm_27.TU.AmTr_v1.0_scaffold00111.124, evm_27.TU.AmTr_v1.0_scaffold00111.63, evm_27.TU.AmTr_v1.0_scaffold00111.98, evm_27.TU.AmTr_v1.0_scaffold00122.63, evm_27.TU.AmTr_v1.0_scaffold00125.14, evm_27.TU.AmTr_v1.0_scaffold00129.13, evm_27.TU.AmTr_v1.0_scaffold00129.88, evm_27.TU.AmTr_v1.0_scaffold00130.40, evm_27.TU.AmTr_v1.0_scaffold00131.32, evm_27.TU.AmTr_v1.0_scaffold00135.57,
evm_27.TU.AmTr_v1.0_scaffold00135.67, evm_27.TU.AmTr_v1.0_scaffold00138.30, evm_27.TU.AmTr_v1.0_scaffold00139.9, evm_27.TU.AmTr_v1.0_scaffold00145.33, evm_27.TU.AmTr_v1.0_scaffold00147.23, evm_27.TU.AmTr_v1.0_scaffold00149.66, evm_27.TU.AmTr_v1.0_scaffold00155.27, evm_27.TU.AmTr_v1.0_scaffold00161.21, evm_27.TU.AmTr_v1.0_scaffold00163.21, evm_27.TU.AmTr_v1.0_scaffold00165.28, evm_27.TU.AmTr_v1.0_scaffold00166.11, evm_27.TU.AmTr_v1.0_scaffold00170.26, evm_27.TU.AmTr_v1.0_scaffold00177.14, evm_27.TU.AmTr_v1.0_scaffold00178.6, evm_27.TU.AmTr_v1.0_scaffold00206.2, evm_27.TU.AmTr_v1.0_scaffold00221.2, evm_27.TU.AmTr_v1.0_scaffold00662.1, evm_27.TU.AmTr_v1.0_scaffold02568.1, evm_27.TU.AmTr_v1.0_scaffold02671.1, evm_27.TU.AmTr_v1.0_scaffold03232.1
